One subsystem of Path2Models BMID000000141455, a genome-scale metabolic model of Apis mellifera: 6 reactions and 3 genes.
The model assigns no subsystems; reactions are grouped by the KEGG pathway of their KEGG reaction, so a group may be only a fragment of its pathway. Arrows are two-way because the pipeline did not curate directions.

1. ATP:thiamine-diphosphate phosphotransferase, EC 2.7.4.15, 2.7.6.2
   Thiamin triphosphate + ADP <-> ATP + Thiamine diphosphate  (intracellular)
   Genes: LOC727520

2. Thiamin diphosphate phosphohydrolase, EC 3.6.1.15
   H2O + Thiamine diphosphate <-> H(+) + thiamine(1+) monophosphate(2-) + phosphate  (intracellular)
   Genes: LOC725299

3. ATP:thiamin-phosphate phosphotransferase, EC 2.7.4.16
   ATP + thiamine(1+) monophosphate(2-) <-> ADP + Thiamine diphosphate  (intracellular)
   Genes: LOC725299

4. ATP:thiamine diphosphotransferase, EC 2.7.6.2
   H(+) + AMP + Thiamine diphosphate <-> ATP + Thiamine  (intracellular)
   Genes: LOC727520

5. Thiamin-triphosphate phosphohydrolase, EC 3.6.1.28
   Thiamin triphosphate + H2O <-> H(+) + Thiamine diphosphate + phosphate  (intracellular)
   Genes: LOC727520

6. L-cysteine:[ThiI] sulfurtransferase, EC 2.8.1.7
   L-cysteine zwitterion + [Enzyme]-cysteine <-> L-alanine zwitterion + [Enzyme]-S-sulfanylcysteine  (intracellular)
   Genes: Nfs1

Subsystem: Thiamine metabolism